Phosphatidylglycerol biosynthesis in Paraburkholderia polaris

Class: Phospholipid metabolism. Proteins placed by automatic annotation (unreviewed entries).

Sub-pathway: phosphatidylglycerol from CDP-diacylglycerol
Step 2 of 2: phosphatidylglycerophosphatase (EC 3.1.3.27). Genes: HHL24_42445 (A0A848IXA0)
  a 1,2-diacyl-sn-glycero-3-phospho-(1'-sn-glycero-3'-phosphate) + H2O = a 1,2-diacyl-sn-glycero-3-phospho-(1'-sn-glycerol) + phosphate [RHEA:33751]
